A KEGG organism pathway
Organism: Thermococcus sp. 2319x1 (Prokaryotes > Archaea > Methanobacteriota > Thermococcus)
Derived from the reference map by orthology, which does not show that the pathway is active here.

[Genes]
  ADU37_CDS03180: DNA-directed RNA polymerase subunit B [K13798; EC 2.7.7.6]
  ADU37_CDS03190: DNA-directed RNA polymerase subunit A' [K03041; EC 2.7.7.6]
  ADU37_CDS03200: DNA-directed RNA polymerase subunit A'' [K03042; EC 2.7.7.6]
  ADU37_CDS02660: DNA-directed RNA polymerase subunit D [K03047; EC 2.7.7.6]
  ADU37_CDS04330: DNA-directed RNA polymerase subunit L [K03056; EC 2.7.7.6]
  ADU37_CDS21980: DNA-directed RNA polymerase subunit E' [K03049; EC 2.7.7.6]
  ADU37_CDS05530: DNA-directed RNA polymerase subunit F [K03051; EC 2.7.7.6]
  ADU37_CDS03170: DNA-directed RNA polymerase subunit H [K03053; EC 2.7.7.6]
  ADU37_CDS02710: DNA-directed RNA polymerase subunit K [K03055; EC 2.7.7.6]
  ADU37_CDS02700: DNA-directed RNA polymerase subunit N [K03058; EC 2.7.7.6]
  ADU37_CDS14020: DNA-directed RNA polymerase subunit P [K03059; EC 2.7.7.6]

The pathway described above: RNA polymerase - Thermococcus sp. 2319x1
KEGG pathway thv03020
Class: Genetic Information Processing > Transcription
